AGORA2 Bacteroidetes bacterium oral taxon 272 str F0290: Glycine, serine, alanine, and threonine metabolism
Organism: Bacteroidetes bacterium oral taxon 272 str F0290
14 reactions and 15 genes.

- L-aspartate + ATP => 4-Phospho-L-aspartate + ADP in the cytosol. aspartate kinase, irreversible, encoded by HMPREF9012_RS02420 or HMPREF9012_RS04325.
- L-Aspartate 4-semialdehyde + NADP+ + phosphate <=> 4-Phospho-L-aspartate + H+ + NADPH in the cytosol. aspartate-semialdehyde dehydrogenase (EC 1.2.1.11), encoded by HMPREF9012_RS02370.
- L-homoserine + NAD+ <=> L-Aspartate 4-semialdehyde + H+ + NADH in the cytosol. homoserine dehydrogenase (NADH) (EC 1.1.1.3), encoded by HMPREF9012_RS04325.
- L-homoserine + NADP+ <=> L-Aspartate 4-semialdehyde + H+ + NADPH in the cytosol. homoserine dehydrogenase (NADPH) (EC 1.1.1.3), encoded by HMPREF9012_RS04325.
- 3-Phospho-D-glycerate + NAD+ <=> 3-phosphonatooxypyruvate(3-) + H+ + NADH in the cytosol. 3-Phospho-D-glycerateNAD+ 2-oxidoreductase (EC 1.1.1.95), encoded by HMPREF9012_RS03380 or HMPREF9012_RS02960.
- 3-phosphonatooxypyruvate(3-) + L-glutamate => 2-Oxoglutarate + O-Phospho-L-serine in the cytosol. Phosphoserine Transaminase (EC 2.6.1.52), encoded by HMPREF9012_RS02955.
- H2O + O-Phospho-L-serine => phosphate + L-serine in the cytosol. Phosphoserine Phosphatase (L-Serine) (EC 3.1.3.3), encoded by HMPREF9012_RS03210.
- L-serine + 5,6,7,8-Tetrahydrofolate <=> Glycine + H2O + 5,10-Methylenetetrahydrofolate in the cytosol. Glycine Hydroxymethyltransferase, Reversible (EC 2.1.2.1), encoded by HMPREF9012_RS02585.
- Glycine + H+ + Lipoylprotein => S-Aminomethyldihydrolipoylprotein + CO2 in the cytosol. glycine-cleavage complex (EC 1.4.4.2), encoded by HMPREF9012_RS03220.
- S-Aminomethyldihydrolipoylprotein + 5,6,7,8-Tetrahydrofolate => Dihydrolipolprotein + 5,10-Methylenetetrahydrofolate + Ammonium in the cytosol. glycine cleavage complex (EC 2.1.2.10), encoded by HMPREF9012_RS01420 and HMPREF9012_RS04730.
- Dihydrolipolprotein + NAD+ => H+ + Lipoylprotein + NADH in the cytosol. glycine-cleavage complex (EC 1.8.1.4), encoded by HMPREF9012_RS00050 or (HMPREF9012_RS03220 and HMPREF9012_RS01420) or unknown genes and HMPREF9012_RS01420).
- Acetyl-CoA + Glycine <=> L-2-amino-3-oxobutanoic acid + CoA in the cytosol. glycine C-acetyltransferase (EC 2.3.1.29), encoded by HMPREF9012_RS06690.
- H2O + O-phosphonato-L-homoserine(2-) => phosphate + L-threonine in the cytosol. Threonine Synthase (EC 4.2.3.1), encoded by HMPREF9012_RS09610.
- NAD+ + L-threonine => L-2-amino-3-oxobutanoic acid + H+ + NADH in the cytosol. L-threonine dehydrogenase (EC 1.1.1.103), encoded by HMPREF9012_RS06685.

Genes: HMPREF9012_RS02370, HMPREF9012_RS02420, HMPREF9012_RS04325, HMPREF9012_RS03220, HMPREF9012_RS01420, HMPREF9012_RS04730, HMPREF9012_RS00050, HMPREF9012_RS02585, HMPREF9012_RS06690, HMPREF9012_RS03380, HMPREF9012_RS02960, HMPREF9012_RS02955, HMPREF9012_RS03210, HMPREF9012_RS06685, HMPREF9012_RS09610